# Secondary metabolism > phenolics > p-coumaroyl-CoA biosynthesis > phenylalanine ammonia lyase activity > substrate adaptor of regulatory SCF ubiquitin ligase (KFB-PAL)

Organism: Zostera marina
Source: MapMan bin assignment (PLAZA 5.0)

Genes assigned to this bin (3):
- Zosma04g25330
- Zosma05g01740
- Zosma05g07260

Identifier: 9.2.1.1.2
Parent bin: Secondary metabolism > phenolics > p-coumaroyl-CoA biosynthesis > phenylalanine ammonia lyase activity
